A KEGG organism pathway
Organism: Fluviicola taffensis (Prokaryotes > Bacteria > Bacteroidota > Fluviicola)
Derived from the reference map by orthology, which does not show that the pathway is active here.

[Reaction sequence 1]
1) Propanoyl-CoA => (S)-Methylmalonyl-CoA. ATP + Propanoyl-CoA + HCO3- <=> ADP + Orthophosphate + (S)-Methylmalonyl-CoA (R01859, EC 6.4.1.3). Catalysed by propionyl-CoA carboxylase alpha subunit: Fluta_0505; propionyl-CoA carboxylase beta subunit: Fluta_1459.
2) (S)-Methylmalonyl-CoA => (R)-Methylmalonyl-CoA. (R)-Methylmalonyl-CoA <=> (S)-Methylmalonyl-CoA (R02765, EC 5.1.99.1). Catalysed by methylmalonyl-CoA/ethylmalonyl-CoA epimerase: Fluta_1296.
3) (R)-Methylmalonyl-CoA <=> Succinyl-CoA (R00833, EC 5.4.99.2). Catalysed by methylmalonyl-CoA mutase: Fluta_1199, Fluta_1200.

[Reaction sequence 2 (genes listed for only part of it)]
1) Acetyl-CoA + Oxaloacetate <=> Citrate. Citrate + CoA <=> Acetyl-CoA + H2O + Oxaloacetate (R00351, EC 2.3.3.1). Catalysed by citrate synthase: Fluta_2738.
2) Citrate <=> cis-Aconitate. Citrate <=> cis-Aconitate + H2O (R01325, EC 4.2.1.3). Catalysed by aconitate hydratase 2 / 2-methylisocitrate dehydratase: Fluta_0971; aconitate hydratase A / 2-methylisocitrate dehydratase: Fluta_0968.
3) cis-Aconitate <=> Isocitrate. Isocitrate <=> cis-Aconitate + H2O (R01900, EC 4.2.1.3). Catalysed by aconitate hydratase 2 / 2-methylisocitrate dehydratase: Fluta_0971; aconitate hydratase A / 2-methylisocitrate dehydratase: Fluta_0968.
4) Isocitrate => Glyoxylate. Reaction R00479. No gene is listed for this step.
5) Acetyl-CoA + Glyoxylate => (S)-Malate. Reaction R00472 or R00473 then R10612. No gene is listed for this step.
6) (S)-Malate <=> Oxaloacetate. (S)-Malate + NAD+ <=> Oxaloacetate + NADH + H+ (R00342, EC 1.1.1.37). Catalysed by malate dehydrogenase: Fluta_3158.

[Further reactions]
* Acetyl-CoA => Acetoacetyl-CoA. 2 Acetyl-CoA <=> CoA + Acetoacetyl-CoA (R00238, EC 2.3.1.9). Catalysed by acetyl-CoA C-acetyltransferase: Fluta_3439.
* (2S)-Ethylmalonyl-CoA <=> (2R)-Ethylmalonyl-CoA (R09979, EC 5.1.99.1). Catalysed by methylmalonyl-CoA/ethylmalonyl-CoA epimerase: Fluta_1296.
* Hydrogen peroxide => Oxygen. 2 Hydrogen peroxide <=> Oxygen + 2 H2O (R00009, EC 1.11.1.6). Catalysed by catalase: Fluta_1358.
* Glycine => L-Serine. 5,10-Methylenetetrahydrofolate + Glycine + H2O <=> Tetrahydrofolate + L-Serine (R00945, EC 2.1.2.1). Catalysed by glycine hydroxymethyltransferase: Fluta_2426.
* Hydroxypyruvate => D-Glycerate. D-Glycerate + NAD+ <=> Hydroxypyruvate + NADH + H+ (R01388, EC 1.1.1.26). Catalysed by glyoxylate reductase: Fluta_2579.
* Glycine => Ammonia. Glycine + Tetrahydrofolate + NAD+ <=> 5,10-Methylenetetrahydrofolate + Ammonia + CO2 + NADH + H+ (R01221, EC 1.4.1.27). Catalysed by glycine cleavage system P protein (glycine dehydrogenase): Fluta_1621; dihydrolipoyl dehydrogenase: Fluta_2255, Fluta_2749, Fluta_3279; glycine cleavage system T protein (aminomethyltransferase): Fluta_3952; glycine cleavage system H protein: Fluta_1933.
* Glycolate <=> Glyoxylate. Glycolate + NAD+ <=> Glyoxylate + NADH + H+ (R00717, EC 1.1.1.26). Catalysed by glyoxylate reductase: Fluta_2579.
* L-Glutamate => L-Glutamine. ATP + L-Glutamate + Ammonia <=> ADP + Orthophosphate + L-Glutamine (R00253, EC 6.3.1.2). Catalysed by glutamine synthetase: Fluta_3949.
* Acetate => Acetyl-CoA. ATP + Acetate + CoA <=> AMP + Diphosphate + Acetyl-CoA (R00235, EC 6.2.1.1). Catalysed by acetyl-CoA synthetase: Fluta_0686.

The pathway described above: Glyoxylate and dicarboxylate metabolism - Fluviicola taffensis
KEGG pathway fte00630
Class: Metabolism > Carbohydrate metabolism

[Modules complete in this genome]
* Propanoyl-CoA metabolism, propanoyl-CoA => succinyl-CoA (M00741)
* Glycine cleavage system (M00621)
